One subsystem of 2766967.3 (emmamglass/ProbioticsAndWomensHealth), a genome-scale metabolic model of Eikenella glucosivorans: 6 reactions and 1 gene.
The model file names no subsystems; reactions are grouped by the subsystem or pathway that their identifiers have in BiGG, VMH, KEGG or MetaCyc, so a group may be only a fragment of its pathway.
Gene identifiers with a prefix, such as ecor:SAMEA4412678_0199, appear to be sequence matches in KEGG and can belong to other species.

- 2-(2'-Methylthio)ethylmalate <=> 3-(2'-Methylthio)ethylmalate in the cytosol. 2-(2'-methylthio)ethylmalate hydroxymutase (EC 5.4.4.-), encoded by ecor:SAMEA4412678_0199.
- 2-(7'-Methylthio)heptylmalate <=> 3-(7'-Methylthio)heptylmalate in the cytosol. 2-(3'-methylthio)heptylmalate hydroxymutase (EC 5.4.4.-), encoded by ecor:SAMEA4412678_0199.
- 2-(4'-Methylthio)butylmalate <=> 3-(4'-Methylthio)butylmalate in the cytosol. 2-(3'-methylthio)butylmalate hydroxymutase (EC 5.4.4.-), encoded by ecor:SAMEA4412678_0199.
- 2-(5'-Methylthio)pentylmalate <=> 3-(5'-Methylthio)pentylmalate in the cytosol. 2-(3'-methylthio)pentylmalate hydroxymutase (EC 5.4.4.-), encoded by ecor:SAMEA4412678_0199.
- 2-(6'-Methylthio)hexylmalate <=> 3-(6'-Methylthio)hexylmalate in the cytosol. 2-(3'-methylthio)hexylmalate hydroxymutase (EC 5.4.4.-), encoded by ecor:SAMEA4412678_0199.
- 2-(3'-Methylthio)propylmalate <=> 3-(3'-Methylthio)propylmalate in the cytosol. 2-(3'-methylthio)propylmalate hydroxymutase (EC 5.4.4.-), encoded by ecor:SAMEA4412678_0199.

Subsystem: Glucosinolate biosynthesis